Streptomycin biosynthesis in Aliivibrio sp.
Subsystem of Aliivibrio_sp__A26_bc70__testmultiplegenomes_RAST_fbamodel_SEED_model (TheMEMOLab/SalmonMicrobialGenomeAtlas_SMGA), a genome-scale metabolic model of Aliivibrio sp.. It holds 5 reactions and 1 gene.
The model file names no subsystems; reactions are grouped by the subsystem or pathway that their identifiers have in BiGG, VMH, KEGG or MetaCyc, so a group may be only a fragment of its pathway.

1. 1D myo Inositol 3 phosphate phosphohydrolase, EC 3.1.3.25
   H2O + Inositol 3-phosphate => Phosphate + L-Inositol  (cytosol_0)
   Genes: Aliivibrio_sp._A26_bc70__testmultiplegenomes.RAST.CDS.2271

2. dTTP:alpha-D-glucose-1-phosphate thymidylyltransferase, EC 2.7.7.24
   TTP + Glucose-1-phosphate => dTDPglucose + PPi  (cytosol_0)
   Genes: unknown gene

3. dTDPglucose 4,6-hydro-lyase, EC 4.2.1.46
   dTDPglucose => H2O + dTDP-4-oxo-6-deoxy-D-glucose  (cytosol_0)
   Genes: unknown gene

4. dTDP-4-dehydro-6-deoxy-D-glucose 3,5-epimerase, EC 5.1.3.13
   dTDP-4-oxo-6-deoxy-D-glucose => dTDP-4-oxo-L-rhamnose  (cytosol_0)
   Genes: unknown gene

5. dTDP-6-deoxy-L-mannose:NADP+ 4-oxidoreductase, EC 1.1.1.133
   H+ + NADPH + dTDP-4-oxo-L-rhamnose => dTDP-rhamnose + NADP  (cytosol_0)
   Genes: unknown gene